Disease: suppurative otitis media
Species: Mus musculus
Database: Rat Genome Database disease ontology annotations
Description: A otitis media which involves inflammation of the middle ear with infected effusion containing pus.
Identifier: DOID:11506
Synonyms: otitis media with effusion - purulent; Purulent Otitis Media
Parent terms: is a otitis media; is a Suppuration
Evidence codes: ISO sequence orthology

Genes annotated directly (5):
- A2m (alpha-2-macroglobulin): ISO PMID:1696441
- Alb (albumin): ISO PMID:1696441
- Ifng (interferon gamma): disease progression, ISO PMID:19640314
- Tlr2 (toll-like receptor 2): ISO PMID:22883581
- Tlr4 (toll-like receptor 4): ISO PMID:22883581
